MapMan bin: RNA processing > pre-mRNA splicing > U2-type-intron-specific major spliceosome > U4/U6 U5 small nuclear ribonucleoprotein particle (snRNP) > protein factor (SNU23)
Species: Vaccinium macrocarpon
Database: MapMan bin assignment (PLAZA 5.0)
Identifier: 16.2.1.5.2
Parent bin: RNA processing > pre-mRNA splicing > U2-type-intron-specific major spliceosome > U4/U6 U5 small nuclear ribonucleoprotein particle (snRNP)

Genes assigned to this bin (1):
- vmacro01555
